EMBL GEMs Asticcacaulis biprosthecum C19: Transport
Organism: Asticcacaulis biprosthecum C19
55 reactions and 34 genes.
The model file names no subsystems; reactions are grouped by the subsystem or pathway that their identifiers have in BiGG, VMH, KEGG or MetaCyc, so a group may be only a fragment of its pathway.

1. 4-hydroxy-L-threonine transport (4HTHRtex)
   4-Hydroxy-L-threonine [extracellular space] ⇌ 4-Hydroxy-L-threonine [periplasm]
   Genes: WP_006272553.1

2. L-arabinose transport via proton symport (ARBt2r)
   L-Arabinose [extracellular space] + H+ [extracellular space] ⇌ L-Arabinose [cytosol] + H+ [cytosol]
   Genes: WP_006274058.1

3. L asparagine reversible transport via proton symport (ASNt2r)
   L-Asparagine [extracellular space] + H+ [extracellular space] ⇌ L-Asparagine [cytosol] + H+ [cytosol]

4. L aspartate reversible transport via proton symport (ASPt2r)
   L-Aspartate [extracellular space] + H+ [extracellular space] ⇌ L-Aspartate [cytosol] + H+ [cytosol]
   Genes: WP_006274246.1

5. Calcium efflux  via ABC system (CA2abc1), EC 3.6.3, 3.6.3.8
   ATP [cytosol] + Calcium [cytosol] + H2O [cytosol] → ADP [cytosol] + H+ [cytosol] + Phosphate [cytosol] + Calcium [extracellular space]
   Genes: WP_040309836.1

6. Cadminum transport out via antiport (CD2t4)
   Cadmium [cytosol] + H+ [extracellular space] + Potassium [extracellular space] → H+ [cytosol] + Potassium [cytosol] + Cadmium [extracellular space]
   Genes: WP_006273524.1

7. Cellobiose transport via PEP:Pyr PTS (CELLBpts_1)
   Phosphoenolpyruvate [cytosol] + Cellobiose [extracellular space] → Pyruvate [periplasm] + 6pgg c [cytosol]

8. Citrate transport in via Ni complex (CITt12)
   Citrate [extracellular space] + H+ [extracellular space] + Nickel [extracellular space] → Citrate [cytosol] + H+ [cytosol] + Nickel [cytosol]

9. Chromate transport out via proton antiport (CRO4t3)
   H+ [extracellular space] + Chromate [cytosol] → H+ [cytosol] + Chromate [extracellular space]

10. Cytosine transport in via proton symport (CSNt2)
   Cytosine [extracellular space] + H+ [extracellular space] → Cytosine [cytosol] + H+ [cytosol]
   Genes: WP_006275298.1

11. Copper export via ATPase (Cut1), EC 3.6.3.4
   ATP [cytosol] + Cu2+ [cytosol] + H2O [cytosol] → ADP [cytosol] + H+ [cytosol] + Phosphate [cytosol] + Cu2+ [extracellular space]
   Genes: WP_040308416.1

12. Cytidine transport in via proton symport (CYTDt2)
   Cytidine [extracellular space] + H+ [extracellular space] → Cytidine [cytosol] + H+ [cytosol]
   Genes: WP_006274895.1

13. Diacetyl transport out via proton antiport (DACTt3)
   H+ [extracellular space] + Diacetyl [cytosol] → H+ [cytosol] + Diacetyl [extracellular space]

14. Dodecanoate transport via proton symport (DDCAt2pp)
   Dodecanoate (n-C12:0) [periplasm] + H+ [periplasm] → Dodecanoate (n-C12:0) [cytosol] + H+ [cytosol]

15. Dextrin transport in via proton symport (DEXTRINt2)
   H+ [extracellular space] + Dextrin [extracellular space] → H+ [cytosol] + Dextrin [cytosol]

16. Iron (II) transport via ABC system (FE2abc)
   ATP [cytosol] + H2O [cytosol] + Fe2+ [extracellular space] → ADP [cytosol] + Fe2+ [cytosol] + H+ [cytosol] + Phosphate [cytosol]
   Genes: WP_006273856.1

17. Iron  III  dicitrate transport via ABC system (FEDCabc)
   ATP [cytosol] + H2O [cytosol] + 2 Citrate [extracellular space] + Fe3+ [extracellular space] → ADP [cytosol] + 2 Citrate [cytosol] + Fe3+ [cytosol] + H+ [cytosol] + Phosphate [cytosol]
   Genes: WP_006274352.1

18. D-galactonate transport via proton symport, reversible (GALCTNt2r)
   D-Galactonate [extracellular space] + H+ [extracellular space] ⇌ D-Galactonate [cytosol] + H+ [cytosol]
   Genes: WP_006273110.1

19. Galactarate transport in via proton symport (GALCTRt2)
   H+ [extracellular space] + D Galactarate [extracellular space] → H+ [cytosol] + D Galactarate [cytosol]
   Genes: WP_006270999.1

20. D galactose transport in via proton symport (GALt2)
   D-Galactose [extracellular space] + H+ [extracellular space] → D-Galactose [cytosol] + H+ [cytosol]
   Genes: WP_006272552.1

21. D-galacturonate transport via proton symport, reversible (GALURt2r)
   D-Galacturonate [extracellular space] + H+ [extracellular space] ⇌ D-Galacturonate [cytosol] + H+ [cytosol]
   Genes: WP_006273110.1 or WP_006275246.1

22. D gluconate transport via proton symport (GLCNt2ir)
   H+ [extracellular space] + D Gluconate [extracellular space] → H+ [cytosol] + D Gluconate [cytosol]
   Genes: WP_006272120.1

23. D-gluconate transport via proton symport, reversible (GLCNt2r)
   D-Gluconate [extracellular space] + H+ [extracellular space] ⇌ D-Gluconate [cytosol] + H+ [cytosol]
   Genes: WP_006272120.1 or WP_006273002.1

24. D-glucuronate transport via proton symport, reversible (GLCURt2r)
   D-Glucuronate [extracellular space] + H+ [extracellular space] ⇌ D-Glucuronate [cytosol] + H+ [cytosol]
   Genes: WP_006273110.1 or WP_006275246.1

25. Glucan transport via ATP transporter (GLUCAN2abc)
   ATP [cytosol] + H2O [cytosol] + Beta-1,3/1,4-glucan (Barley, n=6, Glc beta1->3,4 Glc) [extracellular space] → ADP [cytosol] + H+ [cytosol] + Phosphate [cytosol] + Beta-1,3/1,4-glucan (Barley, n=6, Glc beta1->3,4 Glc) [cytosol]

26. Glucan transport via ATP transporter (GLUCANabc)
   ATP [cytosol] + H2O [cytosol] + Beta-1,3/1,4-glucan (Barley, n=4, Glc beta1->3,4 Glc) [extracellular space] → ADP [cytosol] + H+ [cytosol] + Phosphate [cytosol] + Beta-1,3/1,4-glucan (Barley, n=4, Glc beta1->3,4 Glc) [cytosol]

27. L glutamate transport via proton symport  reversible (GLUt2r)
   L-Glutamate [extracellular space] + H+ [extracellular space] ⇌ L-Glutamate [cytosol] + H+ [cytosol]
   Genes: WP_006274246.1

28. Na+/glutamate symport (GLUt4)
   L-Glutamate [extracellular space] + Sodium [extracellular space] → L-Glutamate [cytosol] + Sodium [cytosol]
   Genes: WP_006274246.1

29. Hexadecanoate transport via proton symport (HDCAt2pp)
   H+ [periplasm] + Hexadecanoate (n-C16:0) [periplasm] → H+ [cytosol] + Hexadecanoate (n-C16:0) [cytosol]
   Genes: WP_006272144.1

30. Mercury transport (HGt)
   Hg2+ [extracellular space] ⇌ Hg2+ [cytosol]

31. Ydroxyphenylacetate transport in via proton symporter (HPACt2r)
   H+ [extracellular space] + 4-Hydroxyphenylacetate [extracellular space] ⇌ H+ [cytosol] + 4-Hydroxyphenylacetate [cytosol]
   Genes: WP_040309842.1

32. Inositol transport in via proton symport (INSTt2)
   H+ [extracellular space] + Myo-Inositol [extracellular space] ⇌ H+ [cytosol] + Myo-Inositol [cytosol]
   Genes: WP_006272706.1

33. Potassium ABC transporter (Kabc), EC 3.6.3.12
   ATP [cytosol] + H2O [cytosol] + Potassium [extracellular space] → ADP [cytosol] + H+ [cytosol] + Potassium [cytosol] + Phosphate [cytosol]
   Genes: WP_006274051.1 and WP_040309503.1 and WP_040309639.1

34. Laminoribiose transport via ABC-transporter (LMN2abc)
   ATP [cytosol] + H2O [cytosol] + Laminaribiose [extracellular space] → ADP [cytosol] + H+ [cytosol] + Phosphate [cytosol] + Laminaribiose [cytosol]

35. MALTHPabc
   ATP [cytosol] + H2O [cytosol] + Maltoheptaose [extracellular space] → ADP [cytosol] + H+ [cytosol] + Maltoheptaose [cytosol] + Phosphate [cytosol]

36. Malate transport via diffusion (periplasm to cytosol) (MALtpp)
   H+ [periplasm] + L-Malate [periplasm] ⇌ H+ [cytosol] + L-Malate [cytosol]

37. Mannotetraose transport via ABC transporter (MANTTRabc)
   ATP [cytosol] + H2O [cytosol] + Mannotetraose [extracellular space] → ADP [cytosol] + H+ [cytosol] + Phosphate [cytosol] + Mannotetraose [cytosol]

38. L-methionine transport via ABC system (METabc)
   ATP [cytosol] + H2O [cytosol] + L-Methionine [extracellular space] → ADP [cytosol] + H+ [cytosol] + L-Methionine [cytosol] + Phosphate [cytosol]
   Genes: WP_006274616.1 and WP_006274617.1 and WP_006274618.1

39. L methionine S oxide transport via ABC system (METSabc)
   ATP [cytosol] + H2O [cytosol] + L Methionine S oxide [extracellular space] → ADP [cytosol] + H+ [cytosol] + Phosphate [cytosol] + L Methionine S oxide [cytosol]
   Genes: WP_006274616.1 and WP_006274617.1 and WP_006274618.1

40. Magnesium transport in/out via permease (no H+) (MGt5)
   Magnesium [extracellular space] → Magnesium [cytosol]
   Genes: WP_006273937.1

41. Manganese transport in via proton symport (MNt2)
   H+ [extracellular space] + Mn2+ [extracellular space] → H+ [cytosol] + Mn2+ [cytosol]

42. Sodium proton antiporter (H:NA is 2) (NAt3_2)
   Sodium [cytosol] + 2 H+ [extracellular space] → 2 H+ [cytosol] + Sodium [extracellular space]
   Genes: WP_006272447.1

43. Nitrate transport in via proton symport (NO3t2)
   H+ [extracellular space] + Nitrate [extracellular space] → H+ [cytosol] + Nitrate [cytosol]
   Genes: WP_006272365.1

44. Octadecenoate transport via proton symport (OCDCEAt2pp)
   H+ [periplasm] + Octadecenoate (n-C18:1) [periplasm] → H+ [cytosol] + Octadecenoate (n-C18:1) [cytosol]

45. Phosphate transport via ABC system (PIabc), EC 3.6.3.27
   ATP [cytosol] + H2O [cytosol] + Phosphate [extracellular space] → ADP [cytosol] + H+ [cytosol] + 2 Phosphate [cytosol]
   Genes: WP_006273779.1 and WP_006273780.1 and WP_006273781.1 and WP_040309290.1

46. SKMt2
   H+ [extracellular space] + Shikimate [extracellular space] ⇌ H+ [cytosol] + Shikimate [cytosol]
   Genes: WP_006271293.1

47. Spermidine transport via ABC system (SPMDabc), EC 3.6.3.31
   ATP [cytosol] + H2O [cytosol] + Spermidine [extracellular space] → ADP [cytosol] + H+ [cytosol] + Phosphate [cytosol] + Spermidine [cytosol]

48. Sulfur diffusion (St)
   Sulfur [extracellular space] ⇌ Sulfur [cytosol]
   Genes: none (spontaneous)

49. Thymidine transport in via proton symport (THMDt2)
   H+ [extracellular space] + Thymidine [extracellular space] → H+ [cytosol] + Thymidine [cytosol]
   Genes: WP_006274895.1

50. Trehalose transport via PEP:Pyr PTS (TREpts), EC 2.7.1.69
   Phosphoenolpyruvate [cytosol] + Trehalose [extracellular space] → Pyruvate [cytosol] + Alpha,alpha'-Trehalose 6-phosphate [cytosol]

51. Xylotriose ABC transport (XYL3abc)
   ATP [cytosol] + H2O [cytosol] + Xylotriose [extracellular space] → ADP [cytosol] + H+ [cytosol] + Phosphate [cytosol] + Xylotriose [cytosol]

52. Oligo-xylan ABC transport (XYLANabc)
   ATP [cytosol] + H2O [cytosol] + Xylan (4 backbone units, 1 glcur side chain) [extracellular space] → ADP [cytosol] + H+ [cytosol] + Phosphate [cytosol] + Xylan (4 backbone units, 1 glcur side chain) [cytosol]

53. Xylobiose ABC transport (XYLBabc)
   ATP [cytosol] + H2O [cytosol] + Xylobiose [extracellular space] → ADP [cytosol] + H+ [cytosol] + Phosphate [cytosol] + Xylobiose [cytosol]

54. D-xylose transport in via proton symport (XYLt2)
   H+ [extracellular space] + D-Xylose [extracellular space] → H+ [cytosol] + D-Xylose [cytosol]
   Genes: WP_006272530.1 or WP_006272706.1

55. Zinc transport out via antiport (ZN2t4)
   Zinc [cytosol] + H+ [extracellular space] + Potassium [extracellular space] → H+ [cytosol] + Potassium [cytosol] + Zinc [extracellular space]
   Genes: WP_006273524.1

Genes: WP_006272553.1, WP_006274058.1, WP_006274246.1, WP_040309836.1, WP_006273524.1, WP_006275298.1, WP_040308416.1, WP_006274895.1, WP_006273856.1, WP_006274352.1, WP_006273110.1, WP_006270999.1, WP_006272552.1, WP_006275246.1, WP_006272120.1, WP_006273002.1, WP_006272144.1, WP_040309842.1, WP_006272706.1, WP_006274051.1, WP_040309503.1, WP_040309639.1, WP_006274616.1, WP_006274617.1, WP_006274618.1, WP_006273937.1, WP_006272447.1, WP_006272365.1, WP_006273779.1, WP_006273780.1, WP_006273781.1, WP_040309290.1, WP_006271293.1, WP_006272530.1